One subsystem of Gut microbiome atlas model msp_1978, a genome-scale metabolic model of unclassified Bacteroidales (metagenomic species pangenome msp_1978): 20 reactions.
The model file names no subsystems; reactions are grouped by the subsystem or pathway that their identifiers have in BiGG, VMH, KEGG or MetaCyc, so a group may be only a fragment of its pathway.

1. Carbon-dioxide:ammonia ligase, EC 6.3.4.16
   H2O + 2 ATP + CO2 + NH3 -> 2 ADP + Phosphate + 2 H+ + Carbamoylphosphate  (cytosol)

2. 2-Oxoglutaramate amidohydrolase, EC 3.5.1.3
   H2O + 2-Oxoglutaramate -> NH3 + 2-Oxoglutarate  (cytosol)

3. L-Glutamate:NADP+ oxidoreductase (transaminating), EC 1.4.1.13
   NADPH + 2-Oxoglutarate + L-Glutamine + H+ -> NADP + 2 L-Glutamate  (cytosol)

4. L-Glutamate:ammonia ligase (ADP-forming), EC 6.3.1.2
   ATP + NH3 + L-Glutamate -> ADP + Phosphate + L-Glutamine + H+  (cytosol)

5. L-Glutamine amidohydrolase, EC 3.5.1.2, 3.5.1.38, 6.3.5.5
   H2O + L-Glutamine -> NH3 + L-Glutamate  (cytosol)

6. L-Alanine:2-oxoglutarate aminotransferase, EC 2.6.1.2
   2-Oxoglutarate + L-Alanine <-> Pyruvate + L-Glutamate  (cytosol)

7. L-Alanine:NAD+ oxidoreductase (deaminating), EC 1.4.1.1
   NADH + NH3 + Pyruvate + H+ -> H2O + NAD + L-Alanine  (cytosol)

8. L-Glutamate 1-carboxy-lyase, EC 4.1.1.15, 4.1.1.19
   L-Glutamate + H+ -> CO2 + GABA  (cytosol)

9. 4-Aminobutanoate:2-oxoglutarate aminotransferase, EC 2.6.1.19
   2-Oxoglutarate + GABA <-> L-Glutamate + 4-Oxobutanoate  (cytosol)

10. L-Aspartate:2-oxoglutarate aminotransferase, EC 2.6.1.1
   2-Oxoglutarate + L-Aspartate <-> L-Glutamate + Oxaloacetate  (cytosol)

11. L-Glutamine:D-fructose-6-phosphate aminotransferase (hexose, EC 2.6.1.16
   L-Glutamine + D-fructose-6-phosphate -> L-Glutamate + D-Glucosamine phosphate  (cytosol)

12. L-Glutamate:NADP+ oxidoreductase (deaminating), EC 1.4.1.3, 1.4.1.4
   NADPH + NH3 + 2-Oxoglutarate + H+ -> H2O + NADP + L-Glutamate  (cytosol)

13. 2-Oxosuccinamate amidohydrolase, EC 3.5.1.3
   H2O + 2-Oxosuccinamate -> NH3 + Oxaloacetate  (cytosol)

14. L-Aspartic acid:oxygen oxidoreductase (deaminating), EC 1.4.3.2, 1.4.3.16
   H2O + O2 + L-Aspartate -> NH3 + H2O2 + Oxaloacetate  (cytosol)

15. L-Aspartate 4-carboxy-lyase, EC 4.1.1.12
   L-Aspartate + H+ -> CO2 + L-Alanine  (cytosol)

16. L-Aspartate:ammonia ligase (AMP-forming), EC 6.3.1.1
   ATP + NH3 + L-Aspartate -> PPi + AMP + L-Asparagine  (cytosol)

17. L-Asparagine amidohydrolase, EC 3.5.1.1, 3.5.1.38
   H2O + L-Asparagine -> NH3 + L-Aspartate  (cytosol)

18. L-Aspartate ammonia-lyase, EC 3.5.1.38, 4.3.1.1
   L-Aspartate -> NH3 + Fumarate  (cytosol)

19. L-Citrulline:L-aspartate ligase (AMP-forming), EC 6.3.4.5
   ATP + L-Aspartate + Citrulline <-> PPi + AMP + L-Argininosuccinate  (cytosol)

20. N-(L-Argininosuccinate) arginie-lyase, EC 4.3.2.1
   L-Argininosuccinate -> L-Arginine + Fumarate  (cytosol)

Subsystem: Alanine, aspartate and glutamate metabolism